Organism: Gallaecimonas xiamenensis 3-C-1. Proteins placed by automatic annotation (unreviewed entries).

Sub-pathway: D-ribose 5-phosphate from D-ribulose 5-phosphate (non-oxidative stage)
Step 1 of 1: ribose-5-phosphate isomerase (EC 5.3.1.6). Genes: rpiA (B3C1_14635, K2J4D4)
  aldehydo-D-ribose 5-phosphate = D-ribulose 5-phosphate [RHEA:14657]

Sub-pathway: D-glyceraldehyde 3-phosphate and beta-D-fructose 6-phosphate from D-ribose 5-phosphate and D-xylulose 5-phosphate (non-oxidative stage)
Step 2 of 3: transaldolase (EC 2.2.1.2). Genes: tal (B3C1_08411, K2IWN0)
  D-sedoheptulose 7-phosphate + D-glyceraldehyde 3-phosphate = D-erythrose 4-phosphate + beta-D-fructose 6-phosphate [RHEA:17053]

Sub-pathway: D-ribulose 5-phosphate from D-glucose 6-phosphate (oxidative stage)
Step 1 of 3: glucose-6-phosphate dehydrogenase (NADP(+)) (EC 1.1.1.49); glucose-6-phosphate dehydrogenase [NAD(P)(+)] (EC 1.1.1.363). Genes: zwf (B3C1_03490, K2KH84)
  D-glucose 6-phosphate + NADP(+) = 6-phospho-D-glucono-1,5-lactone + NADPH + H(+) [RHEA:15841]
Step 2 of 3: 6-phosphogluconolactonase (EC 3.1.1.31). Genes: pgl (B3C1_03495, K2J141)
  6-phospho-D-glucono-1,5-lactone + H2O = 6-phospho-D-gluconate + H(+) [RHEA:12556]

Pathway: pentose phosphate pathway (carbohydrate degradation) in Gallaecimonas xiamenensis 3-C-1.
